Pentose phosphate pathway in Bordetella hinzii F582
Subsystem of AGORA2 Bordetella hinzii F582, a genome-scale metabolic model of Bordetella hinzii F582, version 2.01. It holds 12 reactions and 15 genes.

1. 2-dehydro-3-deoxy-D-gluconate-6-phosphate (EDA_R), EC 4.1.2.14
   2-Dehydro-3-deoxy-D-gluconate 6-phosphate <-> Glyceraldehyde 3-phosphate + Pyruvate  (cytosol)
   Genes: Bordetella_hinzii_F582__.RAST.CDS.3772 and Bordetella_hinzii_F582__.RAST.CDS.3772

2. Transaldolase (TALA), EC 2.2.1.2
   Glyceraldehyde 3-phosphate + Sedoheptulose 7-phosphate <-> D-Erythrose 4-phosphate + D-Fructose 6-phosphate  (cytosol)
   Genes: Bordetella_hinzii_F582__.RAST.CDS.1555

3. Sedoheptulose 1,7-bisphosphate D-glyceraldehyde-3-phosphate-lyase (FBA3), EC 4.1.2.13
   Sedoheptulose 1,7-bisphosphate <-> Dihydroxyacetone phosphate + D-Erythrose 4-phosphate  (cytosol)
   Genes: Bordetella_hinzii_F582__.RAST.CDS.1520

4. Transketolase (TKT2), EC 2.2.1.1
   D-Erythrose 4-phosphate + D-xylulose 5-phosphate(2-) <-> D-Fructose 6-phosphate + Glyceraldehyde 3-phosphate  (cytosol)
   Genes: Bordetella_hinzii_F582__.RAST.CDS.1474 or Bordetella_hinzii_F582__.RAST.CDS.2516 or Bordetella_hinzii_F582__.RAST.CDS.2515

5. Transketolase (TKT1), EC 2.2.1.1
   alpha-D-Ribose 5-phosphate + D-xylulose 5-phosphate(2-) <-> Glyceraldehyde 3-phosphate + Sedoheptulose 7-phosphate  (cytosol)
   Genes: Bordetella_hinzii_F582__.RAST.CDS.1474 or Bordetella_hinzii_F582__.RAST.CDS.2516 or Bordetella_hinzii_F582__.RAST.CDS.2515

6. D-Glucono-1,5-lactone lactonohydrolase (G15LACH), EC 3.1.1.17
   Gluconolactone + H2O <-> D-gluconate + H+  (cytosol)
   Genes: Bordetella_hinzii_F582__.RAST.CDS.1169 or Bordetella_hinzii_F582__.RAST.CDS.896

7. gluconate 2-dehydrogenase (acceptor) (AC2DHOR), EC 1.1.99.3
   FAD + D-gluconate -> 2-Dehydro-D-gluconate + FADH2  (cytosol)
   Genes: Bordetella_hinzii_F582__.RAST.CDS.2825 or Bordetella_hinzii_F582__.RAST.CDS.2824

8. Glucose dehydrogenase (ubiquinone-8 as acceptor), periplasmatic (GLCDepp)
   D-glucose [periplasm] + H2O [periplasm] + Ubiquinone-8 [cytosol] -> D-gluconate [periplasm] + H+ [periplasm] + Ubiquinol-8 [cytosol]

9. Phosphoribosylpyrophosphate Synthetase (PRPPS), EC 2.7.6.1
   ATP + alpha-D-Ribose 5-phosphate <-> AMP + H+ + 5-Phospho-alpha-D-ribose 1-diphosphate  (cytosol)
   Genes: Bordetella_hinzii_F582__.RAST.CDS.739 or Bordetella_hinzii_F582__.RAST.CDS.4014

10. Ribose-5-Phosphate Isomerase (RPI), EC 5.3.1.6
   alpha-D-Ribose 5-phosphate <-> D-ribulose 5-phosphate(2-)  (cytosol)
   Genes: Bordetella_hinzii_F582__.RAST.CDS.2987

11. Ribulose 5-Phosphate 3-Epimerase (RPE), EC 5.1.3.1
   D-ribulose 5-phosphate(2-) <-> D-xylulose 5-phosphate(2-)  (cytosol)
   Genes: Bordetella_hinzii_F582__.RAST.CDS.4313

12. D-Xylulose 5-phosphate D-glyceraldehyde-3-phosphate-lyase (XU5PG3PL), EC 4.1.2.22
   phosphate + D-xylulose 5-phosphate(2-) -> Acetyl phosphate + Glyceraldehyde 3-phosphate + H2O  (cytosol)
   Genes: Bordetella_hinzii_F582__.RAST.CDS.4015